A KEGG organism pathway
Organism: Chlorocebus sabaeus (green monkey) (Eukaryotes > Animals > Mammals > Primates)
Derived from the reference map by orthology, which does not show that the pathway is active here.

Interactions and regulation (reference wiring, genes placed by orthology):
Key: -> activation, -| inhibition, => induced expression, =| repressed expression, --- binding, -+- dissociation, ..> indirect effect, -/- lost interaction, ... state change.
Calcium cation -> CALM2 group (CALM2, CALM1, CALM3, CALML5, CALML3, CALML4)
CALM2 group -> MYLK4 group (MYLK4, MYLK, MYLK3, MYLK2)
MYLK4 group -> MYL6 group (MYL6, MYL6B, MYL9, 103236132 [MYL6], 103243120 [MYL6], 103247367 [MYL6]) (phosphorylation)
AGT -> AGTR1
AGTR1 -> GNAQ/GNA11; GNA12/GNA13
GNAQ/GNA11 -> PLA2G12B group (PLA2G12B, PLA2G3, PLA2G2C, PLA2G2F, PLA2G2D, PLA2G5, PLA2G2A, PLA2G2E, PLA2G12A, PLA2G1B, PLA2G4A, PLA2G4C, PLA2G4F, PLA2G4D, PLA2G4E, PLA2G4B, PLA2G6, 103228738 [PLA2G]); PLCB3 group (PLCB3, PLCB2, PLCB4, PLCB1)
PLA2G12B group -> Arachidonate
PLCB3 group -> D-myo-Inositol 1,4,5-trisphosphate; Diacylglycerol
D-myo-Inositol 1,4,5-trisphosphate -> ITPR1/ITPR2/ITPR3
Diacylglycerol -> PRKCA group (PRKCA, PRKCB, PRKCG, PRKCD, PRKCE, PRKCH, PRKCQ)
PRKCA group -> ARAF/BRAF/RAF1
ARAF/BRAF/RAF1 -> MAP2K1/MAP2K2 (phosphorylation)
MAP2K1/MAP2K2 -> MAPK1/MAPK3 (phosphorylation)
MAPK1/MAPK3 -> CALD1 (phosphorylation)
GNA12/GNA13 -> AVPR1A/AVPR1B; ARHGEF12/ARHGEF1/ARHGEF11
AVPR1A/AVPR1B -> GNAQ/GNA11
ARHGEF12/ARHGEF1/ARHGEF11 -> RHOA
RHOA -> ROCK1/ROCK2
ROCK1/ROCK2 -| PPP1CA group (PPP1CA, PPP1CB, PPP1CC, PPP1R12A, PPP1R12B, PPP1R12C)
PPP1CA group -| MYL6 group (dephosphorylation)
L-Noradrenaline -> ADRA1A/ADRA1B/ADRA1D
ADRA1A/ADRA1B/ADRA1D -> GNAQ/GNA11; GNA12/GNA13
20-HETE -| KCNMA1 group (KCNMA1, KCNU1, KCNMB1, KCNMB2, KCNMB3, KCNMB4)
the complex of MYL6 group + MYH9 group (MYH9, MYH11, MYH14, MYH10) --- ACTA2/ACTG2
EDN1/EDN2/EDN3 -> EDNRA
EDNRA -> GNAQ/GNA11; GNA12/GNA13
AVP -> AVPR1A/AVPR1B
Adenosine -> ADORA2A/ADORA2B
ADORA2A/ADORA2B -> GNAS/103243499 [GNAS]
GNAS/103243499 [GNAS] -> ADCY1 group (ADCY1, ADCY2, ADCY3, ADCY4, ADCY5, ADCY6, ADCY7, ADCY8, ADCY9)
ADCY1 group -> 3',5'-Cyclic AMP
3',5'-Cyclic AMP -> PRKACG/PRKACB/PRKACA
PRKACG/PRKACB/PRKACA -> KCNMA1 group
PRKACG/PRKACB/PRKACA -| MYLK4 group; ITPR1/ITPR2/ITPR3
PPP1R14A -| PPP1CA group
CALCB/CALCA -> CALCRL group (CALCRL, RAMP1, RAMP2, RAMP3)
CALCRL group -> GNAS/103243499 [GNAS]
ADM/ADM2 -> CALCRL group
Prostaglandin I2 -> PTGIR
PTGIR -> GNAS/103243499 [GNAS]
14,15-EET/11,12-EET/8,9-EET -> KCNMA1 group
the complex of MYH9 group + MYL6 group -+- ACTA2/ACTG2
NPPA -> NPR1
NPR1 -> 3',5'-Cyclic GMP
3',5'-Cyclic GMP -> PRKG1
PRKG1 -> KCNMA1 group; PPP1CA group
PRKG1 -> IRAG1 (phosphorylation)
IRAG1 -| ITPR1/ITPR2/ITPR3
NPPB -> NPR1
NPPC -> NPR2
Nitric oxide -> GUCY1A1 group (GUCY1A1, GUCY1A2, GUCY1B1, 103214549 [GUCY1B])
GUCY1A1 group -> 3',5'-Cyclic GMP

Genes:
103214549: guanylate cyclase soluble subunit beta-2-like [K12319; EC 4.6.1.2]
ADCY2 (103214981): adenylate cyclase 2 [K08042; EC 4.6.1.1]
ADRA1A (103215521): adrenoceptor alpha 1A [K04135]
KCNU1 (103215616): potassium calcium-activated channel subfamily U member 1 [K05274]
KCNMA1 (103215949): potassium calcium-activated channel subfamily M alpha 1 [K04936]
PLA2G12B (103216014): phospholipase A2 group XIIB [K01047; EC 3.1.1.4]
PRKG1 (103216192): protein kinase, cGMP-dependent, type I [K07376; EC 2.7.11.12]
ACTA2 (103216222): actin, alpha 2, smooth muscle, aorta [K12313]
MYL9 (103216486): myosin light chain 9 [K12755]
CALCRL (103217492): calcitonin receptor like receptor [K04577]
NPPC (103218069): natriuretic peptide [K12336]
RAMP1 (103218163): receptor activity modifying protein 1 [K08447]
CACNA1C (103218385): calcium voltage-gated channel subunit alpha1 [K04850]
ITPR2 (103218776): inositol 1,4,5-trisphosphate receptor type 2 [K04959]
PPP1CA (103218909): protein phosphatase 1 catalytic subunit alpha [K06269; EC 3.1.3.16]
NPR2 (103219213): natriuretic peptide receptor 2 [K12324; EC 4.6.1.2]
PRKACG (103219549): protein kinase cAMP-activated catalytic subunit gamma [K04345; EC 2.7.11.11]
GNAQ (103219624): G protein subunit alpha q [K04634]
ACTG2 (103220045): actin, gamma 2, smooth muscle, enteric [K12315]
CALM2 (103220326): calmodulin 2 [K02183]
PRKCE (103220351): protein kinase [K18050; EC 2.7.11.13]
PPP1CB (103220572): protein phosphatase 1 catalytic subunit beta [K06269; EC 3.1.3.16]
ADCY3 (103220665): adenylate cyclase 3 [K08043; EC 4.6.1.1]
ROCK2 (103220805): Rho associated coiled-coil containing protein kinase 2 [K17388; EC 2.7.11.39]
KCNMB3 (103221213): potassium calcium-activated channel subfamily M regulatory beta subunit 3 [K04939]
KCNMB2 (103221216): potassium calcium-activated channel subfamily M regulatory beta subunit 2 [K04938]
ITPR3 (103221654): inositol 1,4,5-trisphosphate receptor type 3 [K04960]
EDN1 (103222156): endothelin 1 [K16366]
MYLK4 (103222295): myosin light chain kinase family member 4 [K00907; EC 2.7.11.18]
ROCK1 (103222670): Rho associated coiled-coil containing protein kinase 1 [K04514; EC 2.7.11.39]
MAPK1 (103222941): mitogen-activated protein kinase 1 [K04371; EC 2.7.11.24]
ADORA2A (103223064): adenosine A2a receptor [K04266]
PLA2G3 (103223182): phospholipase A2 group III [K01047; EC 3.1.1.4]
MYH9 (103223246): myosin heavy chain 9 [K10352]
PLA2G6 (103223308): phospholipase A2 group VI [K16343; EC 3.1.1.4]
ADM2 (103223564): adrenomedullin 2 [K25343]
ARHGEF11 (103223817): Rho guanine nucleotide exchange factor 11 [K12331]
NPR1 (103223952): natriuretic peptide receptor 1 [K12323; EC 4.6.1.2]
PRKACB (103224540): protein kinase cAMP-activated catalytic subunit beta [K04345; EC 2.7.11.11]
EDN2 (103225012): endothelin 2 [K16367]
PLA2G2C (103225460): phospholipase A2 group IIC [K01047; EC 3.1.1.4]
PLA2G2F (103225462): phospholipase A2 group IIF [K01047; EC 3.1.1.4]
PLA2G2D (103225463): phospholipase A2 group IID [K01047; EC 3.1.1.4]
PLA2G5 (103225465): phospholipase A2 group V [K01047; EC 3.1.1.4]
PLA2G2A (103225466): phospholipase A2 group IIA [K01047; EC 3.1.1.4]
NPPB (103225595): natriuretic peptide [K12335]
NPPA (103225596): natriuretic peptide [K12334]
PLA2G2E (103225968): phospholipase A2 group IIE [K01047; EC 3.1.1.4]
ADCY1 (103226115): adenylate cyclase 1 [K08041; EC 4.6.1.1]
RAMP3 (103226117): receptor activity modifying protein 3 [K08449]
CALD1 (103226938): caldesmon 1 [K12327]
BRAF (103227022): B-Raf proto-oncogene, serine/threonine kinase [K04365; EC 2.7.11.1]
ADCY9 (103227576): adenylate cyclase 9 [K08049; EC 4.6.1.1]
RHOA (103227629): ras homolog family member [K04513]
PRKCD (103227755): protein kinase C delta [K06068; EC 2.7.11.13]
CACNA1D (103227762): calcium voltage-gated channel subunit alpha1 [K04851]
ITPR1 (103227941): inositol 1,4,5-trisphosphate receptor type 1 [K04958]
RAF1 (103228031): Raf-1 proto-oncogene, serine/threonine kinase [K04366; EC 2.7.11.1]
MYLK (103228167): myosin light chain kinase [K00907; EC 2.7.11.18]
ADCY5 (103228169): adenylate cyclase 5 [K08045; EC 4.6.1.1]
ADCY4 (103228726): adenylate cyclase 4 [K08044; EC 4.6.1.1]
103228738: group 10 secretory phospholipase A2 [K01047; EC 3.1.1.4]
MYH11 (103228820): myosin heavy chain 11 [K10352]
PRKCH (103229127): protein kinase C eta [K18051; EC 2.7.11.13]
CALM1 (103229541): calmodulin 1 [K02183]
PRKCB (103229829): protein kinase [K19662; EC 2.7.11.13]
AVPR1B (103230203): arginine vasopressin receptor 1B [K04227]
PPP1R12B (103230309): protein phosphatase 1 regulatory subunit 12B [K12329]
CACNA1S (103230339): calcium voltage-gated channel subunit alpha1 S [K04857]
PLA2G4A (103230418): phospholipase A2 group IVA [K16342; EC 3.1.1.4]
MAPK3 (103230532): mitogen-activated protein kinase 3 [K04371; EC 2.7.11.24]
AGT (103230737): angiotensinogen [K09821]
ARAF (103231895): A-Raf proto-oncogene, serine/threonine kinase [K08845; EC 2.7.11.1]
CACNA1F (103231971): calcium voltage-gated channel subunit alpha1 F [K04853]
MYLK3 (103232215): myosin light chain kinase 3 [K00907; EC 2.7.11.18]
ADCY7 (103232667): adenylate cyclase 7 [K08047; EC 4.6.1.1]
PLCB3 (103233299): phospholipase [K05858; EC 3.1.4.11]
GNA11 (103233670): G protein subunit alpha 11 [K04635]
MAP2K2 (103233717): mitogen-activated protein kinase kinase 2 [K04369; EC 2.7.12.2]
PRKACA (103234377): cAMP-dependent protein kinase catalytic subunit alpha-like [K04345; EC 2.7.11.11]
PPP1R14A (103234623): protein phosphatase 1 regulatory inhibitor subunit 14A [K12328]
ARHGEF1 (103234745): Rho guanine nucleotide exchange factor 1 [K12330]
CALM3 (103234915): calmodulin 3 [K02183]
PTGIR (103234917): prostaglandin I2 (prostacyclin) receptor (IP) [K04263]
PRKCG (103235232): protein kinase [K19663; EC 2.7.11.13]
PPP1R12C (103235290): protein phosphatase 1 regulatory subunit 12C [K17457]
PLA2G4C (103235528): phospholipase A2 group IVC [K16342; EC 3.1.1.4]
MYH14 (103235544): myosin heavy chain 14 [K10352]
PLA2G12A (103236105): phospholipase A2 group XIIA [K01047; EC 3.1.1.4]
103236132: myosin light polypeptide 6 [K12751]
EDNRA (103236350): endothelin receptor type [K04197]
GUCY1A1 (103236428): guanylate cyclase 1 soluble subunit alpha [K12318; EC 4.6.1.2]
GUCY1B1 (103236429): guanylate cyclase 1 soluble subunit beta [K12319; EC 4.6.1.2]
ADCY8 (103237447): adenylate cyclase 8 [K08048; EC 4.6.1.1]
CALML5 (103237820): calmodulin like 5 [K02183]
CALML3 (103237822): calmodulin like 3 [K02183]
PRKCQ (103237845): protein kinase [K18052; EC 2.7.11.13]
ADCY6 (103238242): adenylate cyclase 6 [K08046; EC 4.6.1.1]
MYL6 (103238505): myosin light chain 6 [K12751]
MYL6B (103238506): myosin light chain 6B [K12751]
AVPR1A (103238632): arginine vasopressin receptor 1A [K04226]
KCNMB4 (103238713): potassium calcium-activated channel subfamily M regulatory beta subunit 4 [K04941]
PPP1R12A (103238782): protein phosphatase 1 regulatory subunit 12A [K06270]
PLA2G1B (103239247): phospholipase A2 group IB [K01047; EC 3.1.1.4]
PPP1CC (103239526): protein phosphatase 1 catalytic subunit gamma [K06269; EC 3.1.3.16]
CALCB (103239748): calcitonin related polypeptide beta [K12332]
CALCA (103239768): calcitonin related polypeptide alpha [K12332]
IRAG1 (103240251): murine retrovirus integration site 1 homolog [K12337]
ADM (103240389): adrenomedullin [K12333]
AGTR1 (103241511): angiotensin II receptor type 1 [K04166]
MYH10 (103242362): myosin heavy chain 10 [K10352]
ADORA2B (103242456): adenosine A2b receptor [K04267]
103243120: myosin light polypeptide 6-like [K12751]
PRKCA (103243171): protein kinase [K02677; EC 2.7.11.13]
GNA13 (103243186): G protein subunit alpha 13 [K04639]
EDN3 (103243376): endothelin 3 [K05227]
RAMP2 (103243390): receptor activity modifying protein 2 [K08448]
103243499: neuroendocrine secretory protein 55 [K04632]
GNAS (103243509): GNAS complex locus [K04632]
ADRA1B (103244899): adrenoceptor alpha 1B [K04136]
KCNMB1 (103244960): potassium calcium-activated channel subfamily M regulatory beta subunit 1 [K04937]
CALML4 (103245424): calmodulin like 4 [K02183]
MAP2K1 (103245451): mitogen-activated protein kinase kinase 1 [K04368; EC 2.7.12.2]
PLA2G4F (103245774): phospholipase A2 group IVF [K16342; EC 3.1.1.4]
PLA2G4D (103245776): phospholipase A2 group IVD [K16342; EC 3.1.1.4]
PLA2G4E (103245777): phospholipase A2 group IVE [K16342; EC 3.1.1.4]
PLCB2 (103245842): phospholipase [K05858; EC 3.1.4.11]
PLA2G4B (103246100): phospholipase A2 group IVB [K16342; EC 3.1.1.4]
PLCB4 (103246591): phospholipase [K05858; EC 3.1.4.11]
PLCB1 (103246657): phospholipase [K05858; EC 3.1.4.11]
GNA12 (103246857): G protein subunit alpha 12 [K04346]
AVP (103247178): arginine vasopressin [K05242]
103247367: myosin light polypeptide 6 [K12751]
ADRA1D (103247674): adrenoceptor alpha 1D [K04137]
MYLK2 (103248051): myosin light chain kinase 2 [K00907; EC 2.7.11.18]
GUCY1A2 (103248387): guanylate cyclase 1 soluble subunit alpha 2 [K12318; EC 4.6.1.2]
ARHGEF12 (103248653): Rho guanine nucleotide exchange factor 12 [K07532]

Compounds on the reference map, across all species:
Calcium cation; Diacylglycerol; Adenosine; Arachidonate; Potassium cation; Nitric oxide; L-Noradrenaline; 3',5'-Cyclic AMP; 3',5'-Cyclic GMP; D-myo-Inositol 1,4,5-trisphosphate; Prostaglandin I2; 20-HETE; 5,6-EET; 8,9-EET; 11,12-EET; 14,15-EET

This pathway is Vascular smooth muscle contraction - Chlorocebus sabaeus (green monkey).
KEGG pathway csab04270
Class: Organismal Systems > Circulatory system

The vascular smooth muscle cell (VSMC) is a highly specialized cell whose principal function is contraction. On contraction, VSMCs shorten, thereby decreasing the diameter of a blood vessel to regulate the blood flow and pressure. The principal mechanisms that regulate the contractile state of VSMCs are changes in cytosolic Ca2+ concentration ([Ca2+]c). In response to vasoconstrictor stimuli, Ca2+ is mobilized from intracellular stores and/or the extracellular space to increase [Ca2+]c in VSMCs. The increase in [Ca2+]c, in turn, activates the Ca2+-CaM-MLCK pathway and stimulates MLC20 phosphorylation, leading to myosin-actin interactions and, hence, the development of contractile force. The sensitivity of contractile myofilaments or MLC20 phosphorylation to Ca2+ can be secondarily modulated by other signaling pathways. During receptor stimulation, the contractile force is greatly enhanced by the inhibition of myosin phosphatase. Rho/Rho kinase, PKC, and arachidonic acid have been proposed to play a pivotal role in this enhancement. The signaling events that mediate relaxation include the removal of a contractile agonist (passive relaxation) and activation of cyclic nucleotide-dependent signaling pathways in the continued presence of a contractile agonist (active relaxation). Active relaxation occurs through the inhibition of both Ca2+ mobilization and myofilament Ca2+ sensitivity in VSMCs.

Related pathways:
Arachidonic acid metabolism; Calcium signaling pathway
